Target: A6HYS8
Organism: Rattus norvegicus (translated from human by orthology)
Evidence: text mining, prediction, high-throughput screens or automatic expansion of pathway diagrams; not curated as such by hand
Identifier: A6HYS8

Text-mined or predicted regulation:
- Fos (Protein c-Fos) regulates transcription of A6HYS8 [ENCODE-proximal, PAZAR, DoRothEA confidence D; PMID 20139302]
- Transcription factors without a cited paper, each regulates transcription of A6HYS8: A0A8I5ZMQ8, A6KC47, Ets1, Foxa1, Foxp1, Mitf, Tfap2c [PAZAR, DoRothEA confidence D]; A6K2T4 [HOCOMOCO, JASPAR, ReMap, DoRothEA confidence C]; Cebpz, Irf3 [ReMap, DoRothEA confidence D]; E2f4 [ARACNe-GTEx, PAZAR, DoRothEA confidence D]